Terpenoid backbone biosynthesis in Microvirga mediterraneensis
Subsystem of 2754695.3 (emmamglass/ProbioticsAndWomensHealth), a genome-scale metabolic model of Microvirga mediterraneensis. It holds 13 reactions and 11 genes.
The model file names no subsystems; reactions are grouped by the subsystem or pathway that their identifiers have in BiGG, VMH, KEGG or MetaCyc, so a group may be only a fragment of its pathway.
Identifiers like moc:BB934_14945 are KEGG genes, often of other species, which seem to stand in for this genome's matching genes.

1. (E)-4-hydroxy-3-methylbut-2-en-1-yl-diphosphate:oxidized ferredoxin (rxn32619_c), EC 1.17.7.1
   2-C-methyl-D-erythritol2-4-cyclodiphosphate + 2 H+ + 2 Reducedferredoxin ⇌ H2O + 1-Hydroxy-2-methyl-2-butenyl 4-diphosphate + 2 Oxidizedferredoxin  (cytosol)
   Genes: moc:BB934_14945

2. (E)-4-hydroxy-3-methylbut-2-en-1-yl diphosphate reductase (rxn26481_c), EC 1.17.1.2
   1-Hydroxy-2-methyl-2-butenyl 4-diphosphate + NADH + H+ → DMAPP + H2O + NAD  (cytosol)
   Genes: moc:BB934_06085 or moc:BB934_38320 or sth:STH1670

3. (2E,6E)-farnesyl diphosphate synthetase (rxn38135_c), EC 2.5.1.1
   Isopentenyldiphosphate + DMAPP → PPi + H+ + Geranyldiphosphate  (cytosol)
   Genes: moc:BB934_14905

4. (2E,6E)-farnesyl diphosphate synthase (rxn38104_c), EC 2.5.1.10
   Geranyldiphosphate + Isopentenyldiphosphate → PPi + H+ + Farnesyldiphosphate  (cytosol)
   Genes: moc:BB934_14905

5. (2E,6E)-Farnesyl-Diphosphate:Isopentenyl-Diphosphate Farnesyltranstransferase (Adding 5 Isopentenyl Units) (rxn09037_c), EC 2.5.1.90
   5 Isopentenyldiphosphate + Farnesyldiphosphate → Farnesylfarnesylgeraniol + 5 PPi + 5 H+  (cytosol)
   Genes: moc:BB934_05825

6. (E)-4-hydroxy-3-methylbut-2-en-1-yl diphosphate reductase (rxn19956_c), EC 1.17.1.2
   NADPH + H+ + 1-Hydroxy-2-methyl-2-butenyl 4-diphosphate → Isopentenyldiphosphate + H2O + NADP  (cytosol)
   Genes: moc:BB934_06085 or moc:BB934_38320 or sth:STH1670

7. Di-Trans,Poly-Cis-Decaprenyl-Diphosphate:Isopentenyl-Diphosphate (rxn32376_c), EC 2.5.1.31
   trans,trans,cis-Geranylgeranyl diphosphate + 7 Isopentenyldiphosphate → 7 PPi + 7 H+ + Bactoprenyl diphosphate  (cytosol)
   Genes: moc:BB934_27170

8. Isopentenyl Phosphate Kinase (rxn20839_c), EC 2.7.4.-, 2.7.4.26
   ATP + H+ + Isopentenyl phosphate ⇌ ADP + Isopentenyldiphosphate  (cytosol)

9. Cdp-Me Kinase (rxn27525_c), EC 2.7.1.148
   4--cytidine5-diphospho-2-C-methyl-D-erythritol + ATP ⇌ 2-phospho-4--cytidine5-diphospho-2-C-methyl-D-erythritol + ADP + H+  (cytosol)
   Genes: moc:BB934_05835 or rgl:CS053_13765

10. 1-Deoxy-D-xylulose-5-phosphate isomeroreductase (rxn19646_c), EC 1.1.1.267
   2-C-methyl-D-erythritol4-phosphate + NADP ⇌ NADPH + H+ + 1-deoxy-D-xylulose5-phosphate  (cytosol)
   Genes: moc:BB934_27180

11. 2-C-methyl-D-erythritol 2,4-cyclodiphosphate synthase (rxn28646_c), EC 4.6.1.12
   CMP + 2-C-methyl-D-erythritol2-4-cyclodiphosphate → 2-phospho-4--cytidine5-diphospho-2-C-methyl-D-erythritol  (cytosol)
   Genes: moc:BB934_27390

12. (R)-Mevalonate:NADP+ oxidoreductase (CoA acylating) (rxn01501_c), EC 1.1.1.34
   Mevalonic acid + 2 NADP + CoA ⇌ 2 NADPH + 2 H+ + HMG-CoA  (cytosol)

13. rxn40324_c, EC 4.1.1.99
   ATP + 5-phosphomevalonate → Isopentenyl phosphate + ADP + Phosphate + CO2  (cytosol)